# Biotin metabolism - Xylella fastidiosa M12
KEGG pathway xfm00780
Organism: Xylella fastidiosa M12 (Prokaryotes > Bacteria > other Gammaproteobacteria > Xylella)
Genes are placed on KEGG's reference pathway by orthology. The organism may not use every step.
Class: Metabolism > Metabolism of cofactors and vitamins

Biotin (vitamin H or vitamin B7) is the essential cofactor of biotin-dependent carboxylases, such as pyruvate carboxylase and acetyl-CoA carboxylase. Mammals cannot synthesize biotin, while in bacteria, fungi, and plants it is synthesized from pimelate thioester through different pathways. In E. coli and many organisms, pimelate thioester is derived from malonyl-ACP. The pathway starts with the methylation to malonyl-ACP methyl ester, followed by the fatty acid chain elongation cycle to form pimeloyl-ACP methyl ester, which is then demethylated to form pimeloyl-ACP. Pimeloyl-ACP is converted to biotin through the final four steps in the biotin bicyclic ring assembly, which are conserved among biotin-producing organisms. In B. subtilis, biotin is derived from pimeloyl-ACP formed by oxidative cleavage of long-chain acyl-ACPs. Some bacteria synthesize biotin from pimeloyl-CoA derived from pimelate. Biotin is covalently attached to biotin-dependent carboxylase by biotin protein ligase, also known as holocarboxylase synthase in mammals, to form an active holocarboxylase. After degradation of the biotinylated carboxylase into biocytin, it is further degraded by biotinidase to release free biotin, which is recycled in holocarboxylase synthesis. Biotin is catabolized by beta-oxidation of the valeric acid side chain or oxidation of sulfur in the heterocyclic ring.

[Biotin biosynthesis, pimeloyl-ACP/CoA => biotin (module M00123, complete in this genome)]
(1) Pimeloyl-[acyl-carrier protein] => 8-Amino-7-oxononanoate. Pimeloyl-[acyl-carrier protein] + L-Alanine <=> 8-Amino-7-oxononanoate + Acyl-carrier protein + CO2 (R10124, EC 2.3.1.47). Catalysed by 8-amino-7-oxononanoate synthase: Xfasm12_0710.
(2) New starting compound: Pimeloyl-CoA => 8-Amino-7-oxononanoate. Pimeloyl-CoA + L-Alanine <=> 8-Amino-7-oxononanoate + CoA + CO2 (R03210, EC 2.3.1.47). Catalysed by 8-amino-7-oxononanoate synthase: Xfasm12_0710.
(3) 8-Amino-7-oxononanoate => 7,8-Diaminononanoate. S-Adenosyl-L-methionine + 8-Amino-7-oxononanoate <=> S-Adenosyl-4-methylthio-2-oxobutanoate + 7,8-Diaminononanoate (R03231, EC 2.6.1.62). Catalysed by adenosylmethionine---8-amino-7-oxononanoate aminotransferase: Xfasm12_0161.
(4) 7,8-Diaminononanoate => Dethiobiotin. ATP + 7,8-Diaminononanoate + CO2 <=> ADP + Orthophosphate + Dethiobiotin (R03182, EC 6.3.3.3). Catalysed by dethiobiotin synthetase: Xfasm12_1637.
(5) Dethiobiotin => Biotin. Dethiobiotin + Sulfur donor + 2 S-Adenosyl-L-methionine + 2 e- + 2 H+ <=> Biotin + 2 L-Methionine + 2 5'-Deoxyadenosine (R01078, EC 2.8.1.6). Catalysed by biotin synthase: Xfasm12_0050.

[Pimeloyl-ACP biosynthesis, BioC-BioH pathway, malonyl-ACP => pimeloyl-ACP (module M00572, partly present)]
(1) Malonyl-[acyl-carrier protein] => Malonyl-[acp] methyl ester. S-Adenosyl-L-methionine + Malonyl-[acyl-carrier protein] <=> S-Adenosyl-L-homocysteine + Malonyl-[acp] methyl ester (R09543, EC 2.1.1.197). Catalysed by malonyl-CoA O-methyltransferase: Xfasm12_0926.
(2) Malonyl-[acp] methyl ester => 3-Ketoglutaryl-[acp] methyl ester. Malonyl-[acp] methyl ester + Malonyl-[acyl-carrier protein] <=> 3-Ketoglutaryl-[acp] methyl ester + CO2 + Acyl-carrier protein (R10115, EC 2.3.1.179, 2.3.1.41). Catalysed by 3-oxoacyl-[acyl-carrier-protein] synthase I: Xfasm12_1245; 3-oxoacyl-[acyl-carrier-protein] synthase II: Xfasm12_1643.
(3) 3-Ketoglutaryl-[acp] methyl ester => 3-Hydroxyglutaryl-[acp] methyl ester. 3-Ketoglutaryl-[acp] methyl ester + NADPH + H+ <=> 3-Hydroxyglutaryl-[acp] methyl ester + NADP+ (R10116, EC 1.1.1.100). Catalysed by 3-oxoacyl-[acyl-carrier protein] reductase: Xfasm12_0146, Xfasm12_1645.
(4) 3-Hydroxyglutaryl-[acp] methyl ester => Enoylglutaryl-[acp] methyl ester. 3-Hydroxyglutaryl-[acp] methyl ester <=> Enoylglutaryl-[acp] methyl ester + H2O (R10117, EC 4.2.1.59). Catalysed by 3-hydroxyacyl-[acyl-carrier-protein] dehydratase: Xfasm12_0355, Xfasm12_2068.
(5) Enoylglutaryl-[acp] methyl ester => Glutaryl-[acp] methyl ester. Reaction R10118. No gene is listed for this step.
(6) Glutaryl-[acp] methyl ester => 3-Ketopimeloyl-[acp] methyl ester. Glutaryl-[acp] methyl ester + Malonyl-[acyl-carrier protein] <=> 3-Ketopimeloyl-[acp] methyl ester + CO2 + Acyl-carrier protein (R10119, EC 2.3.1.179, 2.3.1.41). Catalysed by 3-oxoacyl-[acyl-carrier-protein] synthase I: Xfasm12_1245; 3-oxoacyl-[acyl-carrier-protein] synthase II: Xfasm12_1643.
(7) 3-Ketopimeloyl-[acp] methyl ester => 3-Hydroxypimeloyl-[acp] methyl ester. 3-Ketopimeloyl-[acp] methyl ester + NADPH + H+ <=> 3-Hydroxypimeloyl-[acp] methyl ester + NADP+ (R10120, EC 1.1.1.100). Catalysed by 3-oxoacyl-[acyl-carrier protein] reductase: Xfasm12_0146, Xfasm12_1645.
(8) 3-Hydroxypimeloyl-[acp] methyl ester => Enoylpimeloyl-[acp] methyl ester. 3-Hydroxypimeloyl-[acp] methyl ester <=> Enoylpimeloyl-[acp] methyl ester + H2O (R10121, EC 4.2.1.59). Catalysed by 3-hydroxyacyl-[acyl-carrier-protein] dehydratase: Xfasm12_0355, Xfasm12_2068.
(9) Enoylpimeloyl-[acp] methyl ester => Pimeloyl-[acyl-carrier protein] methyl ester. Reaction R10122. No gene is listed for this step.
(10) Pimeloyl-[acyl-carrier protein] methyl ester => Pimeloyl-[acyl-carrier protein]. Pimeloyl-[acyl-carrier protein] methyl ester + H2O <=> Pimeloyl-[acyl-carrier protein] + Methanol (R09725, EC 3.1.1.85). Catalysed by pimeloyl-[acyl-carrier protein] methyl ester esterase: Xfasm12_0709.

[Further reactions]
- 8-Amino-7-(carboxyamino)nonanoate => Dethiobiotin. 8-Amino-7-(carboxyamino)nonanoate + ATP <=> Dethiobiotin + ADP + Orthophosphate (R12934, EC 6.3.3.3). Catalysed by dethiobiotin synthetase: Xfasm12_1637.
- Biotin => Biotinyl-5'-AMP. ATP + Biotin <=> Diphosphate + Biotinyl-5'-AMP (R01074, EC 6.3.4.15). Catalysed by BirA family transcriptional regulator, biotin operon repressor / biotin---[acetyl-CoA-carboxylase] ligase: Xfasm12_1229.
- Biotinyl-5'-AMP => Holo-[carboxylase]. Biotinyl-5'-AMP + Apo-[carboxylase] <=> AMP + Holo-[carboxylase] (R05145, EC 6.3.4.15). Catalysed by BirA family transcriptional regulator, biotin operon repressor / biotin---[acetyl-CoA-carboxylase] ligase: Xfasm12_1229.

[Compounds on the reference map, across all species]
L-Lysine; Urea; Biotin; 7,8-Diaminononanoate; Pimeloyl-CoA; 8-Amino-7-oxononanoate; Malonyl-[acyl-carrier protein]; Biotinyl-CoA; Dethiobiotin; Pimelate; Biocytin; Biotinyl-5'-AMP; Holo-[carboxylase]; Malonyl-[acp] methyl ester; Pimeloyl-[acyl-carrier protein]; Pimeloyl-[acyl-carrier protein] methyl ester; 3-Ketoglutaryl-[acp] methyl ester; 3-Hydroxyglutaryl-[acp] methyl ester; Enoylglutaryl-[acp] methyl ester; Glutaryl-[acp] methyl ester; 3-Ketopimeloyl-[acp] methyl ester; 3-Hydroxypimeloyl-[acp] methyl ester; Enoylpimeloyl-[acp] methyl ester; Bisnorbiotin; Tetranorbiotin; Biotin sulfoxide; Biotin sulfone; Long-chain acyl-[acyl-carrier protein]; 8-Amino-7-(carboxyamino)nonanoate

[Modules complete in this genome]
- Biotin biosynthesis, pimeloyl-ACP/CoA => biotin (M00123)

[Related pathways]
- Fatty acid biosynthesis; Lysine degradation
